# fatty acid beta degradation pathway

Organism: Ictidomys tridecemlineatus
Source: Rat Genome Database Pathway Ontology annotations
Evidence codes: ISO sequence orthology

Fatty acid degradation via beta oxidation, the most common fatty acid degradation pathway, occurs in four reactions resulting in the formation of acetyl-CoA and a fatty acyl-CoA two carbon shorter than the one that began the cycle. Acetyl-CoA can undergo further oxidation via the Krebs cycle or can be converted to ketone bodies.

Genes annotated directly (27):
- Acaa2 (acetyl-CoA acyltransferase 2): ISO from SMPDB; ISO PMID:11879205
- Acad9 (acyl-CoA dehydrogenase family member 9): ISO PMID:14728676
- Acadl (acyl-CoA dehydrogenase long chain): ISO from SMPDB; ISO PMID:14728676; ISO PMID:3968063
- Acadm (acyl-CoA dehydrogenase medium chain): ISO from SMPDB; ISO PMID:14728676; ISO PMID:3968063
- Acads (acyl-CoA dehydrogenase short chain): ISO from SMPDB; ISO PMID:14728676; ISO PMID:3968063
- Acadvl (acyl-CoA dehydrogenase very long chain): ISO PMID:14728676; ISO PMID:15850553
- Acsl1 (acyl-CoA synthetase long chain family member 1): ISO from SMPDB; ISO PMID:17762044
- Acsl3 (acyl-CoA synthetase long chain family member 3): ISO PMID:17762044
- Acsl4 (acyl-CoA synthetase long chain family member 4): ISO PMID:17762044
- Acsl5 (acyl-CoA synthetase long chain family member 5): ISO PMID:17762044
- Acsl6 (acyl-CoA synthetase long chain family member 6): ISO PMID:17762044
- Acsm3 (acyl-CoA synthetase medium chain family member 3): ISO PMID:17762044
- Acsm4 (acyl-CoA synthetase medium chain family member 4): ISO PMID:17762044
- Acss1 (acyl-CoA synthetase short chain family member 1): ISO PMID:17762044
- Acss2 (acyl-CoA synthetase short chain family member 2): ISO PMID:17762044
- Cpt1a (carnitine palmitoyltransferase 1A): ISO from SMPDB; ISO PMID:19430727
- Cpt1b (carnitine palmitoyltransferase 1B): ISO PMID:19430727
- Cpt2 (carnitine palmitoyltransferase 2): ISO from SMPDB; ISO PMID:19430727
- Echs1 (enoyl-CoA hydratase, short chain 1): ISO from SMPDB; ISO PMID:12379132
- Etfa (electron transfer flavoprotein subunit alpha): ISO PMID:14728676
- Etfb (electron transfer flavoprotein subunit beta): ISO PMID:14728676
- Etfdh (electron transfer flavoprotein dehydrogenase): ISO PMID:14728676
- Hadh (hydroxyacyl-CoA dehydrogenase): ISO from SMPDB; ISO PMID:17491019
- Hadha (hydroxyacyl-CoA dehydrogenase trifunctional multienzyme complex subunit alpha): ISO from SMPDB; ISO PMID:10816122
- Hadhb (hydroxyacyl-CoA dehydrogenase trifunctional multienzyme complex subunit beta): ISO from SMPDB; ISO PMID:10816122
- LOC101969757 (acyl-coenzyme A synthetase ACSM2B, mitochondrial): ISO PMID:17762044
- Slc25a20 (solute carrier family 25 member 20): ISO from SMPDB; ISO PMID:19430727

Genes annotated directly: ISO from SMPDB (11):
- Abcd1 (ATP binding cassette subfamily D member 1)
- Abcd2 (ATP binding cassette subfamily D member 2)
- Acat1 (acetyl-CoA acetyltransferase 1)
- Acsm1 (acyl-CoA synthetase medium chain family member 1)
- Acss3 (acyl-CoA synthetase short chain family member 3)
- Crat (carnitine O-acetyltransferase)
- Crot (carnitine O-octanoyltransferase)
- Hsd17b10 (hydroxysteroid 17-beta dehydrogenase 10)
- Pex11g (peroxisomal biogenesis factor 11 gamma)
- Pex13 (peroxisomal biogenesis factor 13)
- Pex14 (peroxisomal biogenesis factor 14)

Identifier: PW:0000738
Parent terms: is a fatty acid degradation pathway
